Organism: Paenibacillus lentus. Proteins placed by automatic annotation (unreviewed entries).

Sub-pathway: FAD from FMN
Step 1 of 1: FAD synthase (EC 2.7.7.2); riboflavin kinase (EC 2.7.1.26). Genes: EIM92_17595 (A0A3Q8S5P6)
  FMN + ATP + H(+) = FAD + diphosphate [RHEA:17237]
  riboflavin + ATP = FMN + ADP + H(+) [RHEA:14357]

Pathway: FAD biosynthesis (cofactor biosynthesis) in Paenibacillus lentus.
